Organism: Aeromicrobium fastidiosum. Proteins placed by automatic annotation (unreviewed entries).

Sub-pathway: 4-amino-2-methyl-5-diphosphomethylpyrimidine from 5-amino-1-(5-phospho-D-ribosyl)imidazole
Step 2 of 3: hydroxymethylpyrimidine kinase (EC 2.7.1.49); phosphooxymethylpyrimidine kinase (EC 2.7.4.7). Genes: thiD (ESP62_018920, A0A641AJK4)
  4-amino-5-hydroxymethyl-2-methylpyrimidine + ATP = 4-amino-2-methyl-5-(phosphooxymethyl)pyrimidine + ADP + H(+) [RHEA:23096]
  4-amino-2-methyl-5-(phosphooxymethyl)pyrimidine + ATP = 4-amino-2-methyl-5-(diphosphooxymethyl)pyrimidine + ADP [RHEA:19893]

Sub-pathway: 4-methyl-5-(2-phosphoethyl)-thiazole from 5-(2-hydroxyethyl)-4-methylthiazole
Step 1 of 1: hydroxyethylthiazole kinase (EC 2.7.1.50). Genes: thiM (ESP62_018930, A0A641AGT4)
  5-(2-hydroxyethyl)-4-methylthiazole + ATP = 4-methyl-5-(2-phosphooxyethyl)-thiazole + ADP + H(+) [RHEA:24212]

Sub-pathway: thiamine phosphate from 4-amino-2-methyl-5-diphosphomethylpyrimidine and 4-methyl-5-(2-phosphoethyl)-thiazole
Step 1 of 1: thiamine phosphate synthase (EC 2.5.1.3). Genes: thiE (ESP62_018925, A0A641AH87)
  2-[(2R,5Z)-2-carboxy-4-methylthiazol-5(2H)-ylidene]ethyl phosphate + 4-amino-2-methyl-5-(diphosphooxymethyl)pyrimidine + 2 H(+) = thiamine phosphate + CO2 + diphosphate [RHEA:47844]
  4-methyl-5-(2-phosphooxyethyl)-thiazole + 4-amino-2-methyl-5-(diphosphooxymethyl)pyrimidine + H(+) = thiamine phosphate + diphosphate [RHEA:22328]
  2-(2-carboxy-4-methylthiazol-5-yl)ethyl phosphate + 4-amino-2-methyl-5-(diphosphooxymethyl)pyrimidine + 2 H(+) = thiamine phosphate + CO2 + diphosphate [RHEA:47848]

Sub-pathway: thiamine diphosphate from thiamine phosphate
Step 1 of 1: thiamine-phosphate kinase (EC 2.7.4.16). Genes: thiL (ESP62_009145, A0A641AMK0)
  thiamine phosphate + ATP = thiamine diphosphate + ADP [RHEA:15913]

Pathway: thiamine diphosphate biosynthesis (cofactor biosynthesis) in Aeromicrobium fastidiosum.
